Organism: Oxalobacter formigenes HC-1, genome GCF_002127965.1 (Betaproteobacteria); 11 of 21 orthologous groups of one pathway present.

- TufA, Translation elongation factor EF-Tu, a GTPase (COG0050): BRW83_RS00385 (WP_086131724.1, 396 aa)
- Pth, Peptidyl-tRNA hydrolase (COG0193; EC 3.1.1.29): BRW83_RS00735 (WP_005882473.1, 195 aa)
  an N-acyl-L-alpha-aminoacyl-tRNA + H2O = an N-acyl-L-amino acid + a tRNA + H(+)
- PrfA, Protein chain release factor RF1 (COG0216): BRW83_RS05485 (WP_005880879.1, 360 aa)
- Efp, Translation elongation factor P (EF-P)/translation initiation factor 5A (eIF-5A) (COG0231): BRW83_RS05275 (WP_005880928.1, 186 aa)
- Tsf, Translation elongation factor EF-Ts (COG0264): BRW83_RS10190 (WP_005879583.1, 302 aa)
- InfC, Translation initiation factor IF-3 (COG0290): BRW83_RS10805 (WP_081442174.1, 173 aa)
- InfA, Translation initiation factor IF-1 (COG0361): BRW83_RS00270 (WP_005882626.1, 72 aa)
- FusA, Translation elongation factor EF-G, a GTPase (COG0480): BRW83_RS00390 (WP_036603351.1, 700 aa)
- InfB, Translation initiation factor IF-2, a GTPase (COG0532): BRW83_RS04520 (WP_005881177.1, 980 aa)
- PrfB, Protein chain release factor PrfB (COG1186): BRW83_RS10285 (WP_145814912.1, 367 aa)
- PrfC, Peptide chain release factor RF-3 (COG4108): BRW83_RS00790 (WP_005882450.1, 560 aa)
Not found in this genome: SUI1 (COG0023), SUI2 (COG1093), GCD2 (COG1184), eRF1 (COG1503), GCD7 (COG1601), TIF6 (COG1976), EFB1 (COG2092), SelB (COG3276), TEF1 (COG5256), GCD11 (COG5257)

Pathway or system: Translation factors.
